A KEGG organism pathway
Organism: Acutalibacter muris (Prokaryotes > Bacteria > Clostridia > Acutalibacter)
The steps and any description are KEGG's general ones. This genome's genes are matched to them by orthology.

Reactions:
- L-Tyrosine <=> 3-(4-Hydroxyphenyl)pyruvate. L-Tyrosine + 2-Oxoglutarate <=> 3-(4-Hydroxyphenyl)pyruvate + L-Glutamate (R00734, EC 2.6.1.9). Catalysed by histidinol-phosphate aminotransferase: ADH66_11590.
- Prephenate => 3-(4-Hydroxyphenyl)pyruvate. Prephenate + NAD+ <=> 3-(4-Hydroxyphenyl)pyruvate + CO2 + NADH + H+ (R01728, EC 1.3.1.12). Catalysed by prephenate dehydrogenase: ADH66_04515.

Name of this pathway: Novobiocin biosynthesis - Acutalibacter muris
KEGG pathway amur00401
Class: Metabolism > Biosynthesis of other secondary metabolites
